EMBL GEMs Devosia geojensis BD c194: Nitrogen metabolism
Organism: Devosia geojensis BD c194
6 reactions and 8 genes.
The model file names no subsystems; reactions are grouped by the subsystem or pathway that their identifiers have in BiGG, VMH, KEGG or MetaCyc, so a group may be only a fragment of its pathway.

- Allantoin + H2O -> Allantoate + H+ in the cytosol. Allantoinase (EC 3.5.2.5), encoded by WP_046108130.1 or WP_046108720.1 or WP_046109659.1 or WP_046110193.1.
- CO2 + 5,10-Methylenetetrahydrofolate + NADH + Ammonium -> Glycine + NAD+ + 5,6,7,8-Tetrahydrofolate in the cytosol. GLYCL 2 (EC 2.1.2.10), encoded by WP_046109311.1.
- CO2 + H2O <-> Carbonic acid in the cytosol. Carboxylic acid dissociation, encoded by WP_046110539.1.
- 2 H+ + Nitrate + 2 Reduced ferredoxin -> H2O + Nitrite + 2 Oxidized ferredoxin in the cytosol. Ferredoxin-nitrate reductase (EC 1.7.7.2), encoded by WP_046108826.1.
- 3 Menaquinol 8 [cytosol] + 2 H+ [periplasm] + Nitrite [periplasm] -> 3 Menaquinone 8 [cytosol] + 2 H2O [periplasm] + Ammonium [periplasm]. Nitrite Reductase (Menaquinole-8, periplasm), no gene assigned.
- 2 H+ + H2O + (-)-Ureidoglycolate -> CO2 + Glyoxylate + 2 Ammonium in the cytosol. Ureidoglycolate hydrolase (EC 3.5.3.19), encoded by WP_046109664.1.